Ubiquinone biosynthesis in Dorcoceras hygrometricum

Class: Cofactor biosynthesis. Proteins placed by automatic annotation (unreviewed entries).

Member: 2-methoxy-6-polyprenyl-1,4-benzoquinol methylase (EC 2.1.1.201). Genes: COQ5 (F511_24248, A0A2Z7A9G9)
  a 2-methoxy-6-(all-trans-polyprenyl)benzene-1,4-diol + S-adenosyl-L-methionine = a 5-methoxy-2-methyl-3-(all-trans-polyprenyl)benzene-1,4-diol + S-adenosyl-L-homocysteine + H(+) [RHEA:28286]
Member: 3-demethylubiquinol 3-O-methyltransferase (EC 2.1.1.64); polyprenyldihydroxybenzoate methyltransferase (EC 2.1.1.114). Genes: COQ3 (F511_02371, A0A2Z7C6R4)
  a 3-demethylubiquinol + S-adenosyl-L-methionine = a ubiquinol + S-adenosyl-L-homocysteine + H(+) [RHEA:44380]
  a 3-demethylubiquinone + S-adenosyl-L-methionine = a ubiquinone + S-adenosyl-L-homocysteine [RHEA:81215]
  a 3,4-dihydroxy-5-(all-trans-polyprenyl)benzoate + S-adenosyl-L-methionine = a 4-hydroxy-3-methoxy-5-(all-trans-polyprenyl)benzoate + S-adenosyl-L-homocysteine + H(+) [RHEA:44452]
Member: 4-hydroxybenzoate polyprenyltransferase (EC 2.5.1.39). Genes: F511_04294 (A0A2Z7A020)
  an all-trans-polyprenyl diphosphate + 4-hydroxybenzoate = a 4-hydroxy-3-(all-trans-polyprenyl)benzoate + diphosphate [RHEA:44504]
Other members. Genes: F511_37009 (A0A2Z7A0R9)
